A KEGG organism pathway
Organism: Moschus berezovskii (Chinese forest musk deer) (Eukaryotes > Animals > Mammals > Artiodactyla)
Projected from a reference pathway through KEGG orthologs, so not all of it need apply to this organism.

Reaction sequence 1:
Step 1: L-Ornithine <=> L-Glutamate 5-semialdehyde. L-Ornithine + 2-Oxoglutarate <=> L-Glutamate 5-semialdehyde + L-Glutamate (R00667, EC 2.6.1.13). Catalysed by ornithine--oxo-acid transaminase: OAT (129555267).
Step 2: L-Glutamate 5-semialdehyde <=> (S)-1-Pyrroline-5-carboxylate. L-Glutamate 5-semialdehyde <=> (S)-1-Pyrroline-5-carboxylate + H2O (R03314). Non-enzymatic.
Step 3: (S)-1-Pyrroline-5-carboxylate <=> L-Proline. L-Proline + NAD+ <=> (S)-1-Pyrroline-5-carboxylate + NADH + H+ (R01248, EC 1.5.1.2). Catalysed by pyrroline-5-carboxylate reductase: PYCR1 (129544597), PYCR2 (129551637), PYCR3 (129560241). Alternatively: L-Proline + NADP+ <=> (S)-1-Pyrroline-5-carboxylate + NADPH + H+ (R01251, EC 1.5.1.2). Catalysed by pyrroline-5-carboxylate reductase: PYCR1, PYCR2, PYCR3.
Step 4: L-Proline => (S)-1-Pyrroline-5-carboxylate. L-Proline + Quinone <=> (S)-1-Pyrroline-5-carboxylate + Hydroquinone (R01253, EC 1.5.5.2). Catalysed by proline dehydrogenase: PRODH (129542536).

Reaction sequence 2:
Step 1: L-Arginine <=> Guanidinoacetate. L-Arginine + Glycine <=> L-Ornithine + Guanidinoacetate (R00565, EC 2.1.4.1). Catalysed by glycine amidinotransferase: GATM (129563003).
Step 2: Guanidinoacetate => Creatine. S-Adenosyl-L-methionine + Guanidinoacetate <=> S-Adenosyl-L-homocysteine + Creatine (R01883, EC 2.1.1.2). Catalysed by guanidinoacetate N-methyltransferase: GAMT (129558788).
Step 3: Creatine => Phosphocreatine. ATP + Creatine <=> ADP + Phosphocreatine (R01881, EC 2.7.3.2). Catalysed by creatine kinase: CKMT1A (129550569), CKB (129550687), CKMT2 (129558825); creatine kinase M-type: CKM (129546678).
Step 4: Phosphocreatine => Creatinine. Phosphocreatine <=> Creatinine + Orthophosphate (R07420). Non-enzymatic.

Reaction sequence 3:
Step 1: L-Glutamate => L-Glutamyl 5-phosphate. ATP + L-Glutamate <=> ADP + L-Glutamyl 5-phosphate (R00239, EC 2.7.2.11). Catalysed by delta-1-pyrroline-5-carboxylate synthetase: ALDH18A1 (129555514).
Step 2: L-Glutamyl 5-phosphate => L-Glutamate 5-semialdehyde. L-Glutamate 5-semialdehyde + Orthophosphate + NADP+ <=> L-Glutamyl 5-phosphate + NADPH + H+ (R03313, EC 1.2.1.41). Catalysed by delta-1-pyrroline-5-carboxylate synthetase: ALDH18A1.
Step 3: L-Glutamate 5-semialdehyde <=> (S)-1-Pyrroline-5-carboxylate. L-Glutamate 5-semialdehyde <=> (S)-1-Pyrroline-5-carboxylate + H2O (R03314). Non-enzymatic.
Step 4: (S)-1-Pyrroline-5-carboxylate <=> L-Proline. Reaction R01251 (PYCR1, PYCR2, PYCR3), as in step 3 of reaction sequence 1.

Reaction sequence 4:
Step 1: L-Arginine => L-Ornithine. L-Arginine + H2O <=> L-Ornithine + Urea (R00551, EC 3.5.3.1). Catalysed by arginase: ARG1 (129560882), ARG2 (129563573).
Step 2: L-Ornithine => Putrescine. L-Ornithine <=> Putrescine + CO2 (R00670, EC 4.1.1.17). Catalysed by ornithine decarboxylase: 129538595, ODC1 (129539692).

Reaction sequence 5 (genes listed for only part of it):
Step 1: Putrescine => N-Acetylputrescine. Reaction R01156. No gene is listed for this step.
Step 2: N-Acetylputrescine => N4-Acetylaminobutanal. N-Acetylputrescine + H2O + Oxygen <=> N4-Acetylaminobutanal + Ammonia + Hydrogen peroxide (R04025, EC 1.4.3.4). Catalysed by monoamine oxidase: MAOB (129535063), MAOA (129564412).
Step 3: N4-Acetylaminobutanal => 4-Acetamidobutanoate. N4-Acetylaminobutanal + NAD+ + H2O <=> 4-Acetamidobutanoate + NADH + H+ (R05050, EC 1.2.1.3). Catalysed by aldehyde dehydrogenase (NAD+): ALDH2 (129542763), ALDH3A2 (129544197), ALDH1B1 (129557337); aldehyde dehydrogenase family 9 member A1: ALDH9A1 (129541305); aldehyde dehydrogenase family 7 member A1: ALDH7A1 (129557992).
Step 4: 4-Acetamidobutanoate => 4-Aminobutanoate. Reaction R01987. No gene is listed for this step.

Reaction sequence 6 (genes listed for only part of it):
Step 1: L-Arginine => Agmatine. L-Arginine <=> Agmatine + CO2 (R00566, EC 4.1.1.19). Catalysed by arginine decarboxylase: AZIN2 (129538316).
Step 2: Agmatine => Putrescine. Reaction R01157. No gene is listed for this step.
Step 3: New starting compound: S-Adenosyl-L-methionine => S-Adenosylmethioninamine. S-Adenosyl-L-methionine + H+ <=> S-Adenosylmethioninamine + CO2 (R00178, EC 4.1.1.50). Catalysed by S-adenosylmethionine decarboxylase: 129542422, 129550216, AMD1 (129560746).
Step 4: S-Adenosylmethioninamine + Putrescine => Spermidine. S-Adenosylmethioninamine + Putrescine <=> 5'-Methylthioadenosine + Spermidine (R01920, EC 2.5.1.16). Catalysed by spermidine synthase: SRM (129551529).

Further reactions:
  L-Glutamate 5-semialdehyde => L-Glutamate. L-Glutamate 5-semialdehyde + NADP+ + H2O <=> L-Glutamate + NADPH + H+ (R13148, EC 1.2.1.88). Catalysed by 1-pyrroline-5-carboxylate dehydrogenase: ALDH4A1 (129537528).
  L-Arginine => N(omega)-Hydroxyarginine. L-Arginine + Oxygen + NADPH + H+ <=> N(omega)-Hydroxyarginine + NADP+ + H2O (R00558, EC 1.14.13.39). Catalysed by nitric-oxide synthase, brain: NOS1 (129542907); nitric-oxide synthase, inducible: NOS2 (129540556); nitric-oxide synthase, endothelial: NOS3 (129552779).
  N(omega)-Hydroxyarginine => Nitric oxide. NADPH + 2 N(omega)-Hydroxyarginine + 2 Oxygen + H+ <=> NADP+ + 2 Nitric oxide + 2 L-Citrulline + 2 H2O (R00111, EC 1.14.13.39). Catalysed by nitric-oxide synthase, brain: NOS1; nitric-oxide synthase, inducible: NOS2; nitric-oxide synthase, endothelial: NOS3.
  4-Guanidinobutanoate <=> 4-Aminobutanoate. 4-Guanidinobutanoate + H2O <=> 4-Aminobutanoate + Urea (R01990, EC 3.5.3.7). Catalysed by taurocyamine/4-guanidinobutanoate/3-guanidinopropanoate hydrolase: AGMAT (129551381).
  4-Aminobutanoate => 4-Guanidinobutanoate. L-Arginine + 4-Aminobutanoate <=> L-Ornithine + 4-Guanidinobutanoate (R01989, EC 2.1.4.1). Catalysed by glycine amidinotransferase: GATM.
  4-Aminobutanoate <=> Homocarnosine. ATP + L-Histidine + 4-Aminobutanoate <=> ADP + Orthophosphate + Homocarnosine (R01991, EC 6.3.2.11). Catalysed by carnosine synthase: CARNS1 (129548693).
  4-Aminobutanoate => Homocarnosine. Homocarnosine + H2O <=> 4-Aminobutanoate + L-Histidine (R01992, EC 3.4.13.18, 3.4.13.20). Catalysed by beta-Ala-His dipeptidase: CNDP1 (129549560); cytosolic nonspecific dipeptidase: CNDP2 (129549662).
  Putrescine => 4-Aminobutyraldehyde. Putrescine + Oxygen + H2O <=> 4-Aminobutyraldehyde + Ammonia + Hydrogen peroxide (R01151, EC 1.4.3.22). Catalysed by diamine oxidase: AOC1 (129552777).
  4-Aminobutyraldehyde => 4-Aminobutanoate. 4-Aminobutyraldehyde + NADP+ + H2O <=> 4-Aminobutanoate + NADPH + H+ (R01986, EC 1.2.1.3). Catalysed by aldehyde dehydrogenase (NAD+): ALDH2, ALDH3A2, ALDH1B1; aldehyde dehydrogenase family 9 member A1: ALDH9A1; aldehyde dehydrogenase family 7 member A1: ALDH7A1.
  4-Aminobutyraldehyde => 4-Aminobutanoate. 4-Aminobutyraldehyde + NAD+ + H2O <=> 4-Aminobutanoate + NADH + H+ (R02549, EC 1.2.1.3). Catalysed by aldehyde dehydrogenase (NAD+): ALDH2, ALDH3A2, ALDH1B1; aldehyde dehydrogenase family 9 member A1: ALDH9A1; aldehyde dehydrogenase family 7 member A1: ALDH7A1.
  Putrescine => N-Acetylputrescine. Acetyl-CoA + Putrescine <=> CoA + N-Acetylputrescine (R01154, EC 2.3.1.57). Catalysed by diamine N-acetyltransferase: SAT1 (129534891), SAT2 (129537101).
  S-Adenosylmethioninamine + Spermidine => Spermine. S-Adenosylmethioninamine + Spermidine <=> 5'-Methylthioadenosine + Spermine (R02869, EC 2.5.1.22). Catalysed by spermine synthase: SMS (129564441).
  Spermine => Spermidine. Spermine + Oxygen + H2O <=> Spermidine + 3-Aminopropanal + Hydrogen peroxide (R09076, EC 1.5.3.16). Catalysed by spermine oxidase: SMOX (129560183).
  L-Glutamate 5-semialdehyde => L-Glutamate. L-Glutamate 5-semialdehyde + NAD+ + H2O <=> L-Glutamate + NADH + H+ (R00245, EC 1.2.1.88). Catalysed by 1-pyrroline-5-carboxylate dehydrogenase: ALDH4A1.
  (S)-1-Pyrroline-5-carboxylate => L-Glutamate. (S)-1-Pyrroline-5-carboxylate + NAD+ + 2 H2O <=> L-Glutamate + NADH + H+ (R00707, EC 1.2.1.88). Catalysed by 1-pyrroline-5-carboxylate dehydrogenase: ALDH4A1.
  L-Proline => Hydroxyproline. L-Proline + 2-Oxoglutarate + Oxygen <=> Hydroxyproline + Succinate + CO2 (R01252, EC 1.14.11.2). Catalysed by prolyl 4-hydroxylase: P4HA3 (129554661), P4HA1 (129555724), P4HA2 (129558412).
  Hydroxyproline => L-1-Pyrroline-3-hydroxy-5-carboxylate. Hydroxyproline + Quinone <=> L-1-Pyrroline-3-hydroxy-5-carboxylate + Hydroquinone (R03295, EC 1.5.5.3). Catalysed by hydroxyproline dehydrogenase: PRODH2 (129546106).
  L-1-Pyrroline-3-hydroxy-5-carboxylate => Hydroxyproline. Hydroxyproline + NAD+ <=> L-1-Pyrroline-3-hydroxy-5-carboxylate + NADH + H+ (R03291, EC 1.5.1.2). Catalysed by pyrroline-5-carboxylate reductase: PYCR1, PYCR2, PYCR3.
  L-1-Pyrroline-3-hydroxy-5-carboxylate => Hydroxyproline. Hydroxyproline + NADP+ <=> L-1-Pyrroline-3-hydroxy-5-carboxylate + NADPH + H+ (R03293, EC 1.5.1.2). Catalysed by pyrroline-5-carboxylate reductase: PYCR1, PYCR2, PYCR3.
  L-4-Hydroxyglutamate semialdehyde => L-erythro-4-Hydroxyglutamate. L-erythro-4-Hydroxyglutamate + NADH + H+ <=> L-4-Hydroxyglutamate semialdehyde + NAD+ + H2O (R05051, EC 1.2.1.88). Catalysed by 1-pyrroline-5-carboxylate dehydrogenase: ALDH4A1.
  L-erythro-4-Hydroxyglutamate => (4R)-4-Hydroxy-2-oxoglutarate. L-erythro-4-Hydroxyglutamate + 2-Oxoglutarate <=> (4R)-4-Hydroxy-2-oxoglutarate + L-Glutamate (R05052, EC 2.6.1.1). Catalysed by aspartate aminotransferase, cytoplasmic: GOT1L1 (129549232), GOT1 (129555462); aspartate aminotransferase, mitochondrial: GOT2 (129547051).
  (4R)-4-Hydroxy-2-oxoglutarate => Glyoxylate + Pyruvate. (4R)-4-Hydroxy-2-oxoglutarate <=> Pyruvate + Glyoxylate (R00471, EC 4.1.3.16). Catalysed by 4-hydroxy-2-oxoglutarate aldolase: HOGA1 (129555481).
  L-1-Pyrroline-3-hydroxy-5-carboxylate => L-erythro-4-Hydroxyglutamate. L-1-Pyrroline-3-hydroxy-5-carboxylate + NAD+ + 2 H2O <=> L-erythro-4-Hydroxyglutamate + NADH + H+ (R04444, EC 1.2.1.88). Catalysed by 1-pyrroline-5-carboxylate dehydrogenase: ALDH4A1.
  L-1-Pyrroline-3-hydroxy-5-carboxylate => L-erythro-4-Hydroxyglutamate. L-1-Pyrroline-3-hydroxy-5-carboxylate + NADP+ + 2 H2O <=> L-erythro-4-Hydroxyglutamate + NADPH + H+ (R04445, EC 1.2.1.88). Catalysed by 1-pyrroline-5-carboxylate dehydrogenase: ALDH4A1.
  D-Proline => 1-Pyrroline-2-carboxylate. D-Proline + Oxygen <=> 1-Pyrroline-2-carboxylate + Hydrogen peroxide (R02894, EC 1.4.3.3). Catalysed by D-amino-acid oxidase: DAO (129542824).
  Peptide => L-Proline. Peptide + H2O <=> L-Proline + Peptide (R00135, EC 3.4.11.5). Catalysed by cytosol aminopeptidase: LAP3 (129561473).
  trans-3-Hydroxy-L-proline => 1-Pyrroline-2-carboxylate. trans-3-Hydroxy-L-proline <=> 1-Pyrroline-2-carboxylate + H2O (R04374, EC 4.2.1.77). Catalysed by trans-L-3-hydroxyproline dehydratase: L3HYPDH (129563006).

This pathway is Arginine and proline metabolism - Moschus berezovskii (Chinese forest musk deer).
KEGG pathway mbez00330
Class: Metabolism > Amino acid metabolism

Modules complete in this genome:
  Polyamine biosynthesis, arginine => ornithine => putrescine (M00134)
  GABA biosynthesis, eukaryotes, putrescine => GABA (M00135)
  Creatine pathway (M00047)
  Proline biosynthesis, glutamate => proline (M00015)
  Proline degradation, proline => glutamate (M00970)
  Proline metabolism (M00972)
